Organism: Bos taurus

Inferred computationally, by protein orthology, from the curated human pathway; names of forms and residue numbers follow that pathway's proteins.

Steps in order:

Step 1. UNC119B binds myristoylated proteins
Equation: UNC119B homologue E1BIZ3 + MyrG2-NPHP3 => UNC119B:myristoylated ciliary cargo
Takes place in: cytosol
Where:
  MyrG2-NPHP3: with N-myristoylglycine at 2
  UNC119B:myristoylated ciliary cargo = complex of UNC119B homologue E1BIZ3, MyrG2-NPHP3
PMID: 19850956, 22085962, 22884633
Next: step 2

Step 2. UNC119B stimulates translocation of myristoylated ciliary cargo to the primary cilium
Equation: UNC119B:myristoylated ciliary cargo [cytosol] => UNC119B:myristoylated ciliary cargo [cilium]
PMID: 22085962
Next: step 3

Step 3. ARL3:GTP binds the UNC119B complex
Equation: ARL3:GTP + UNC119B:myristoylated ciliary cargo => ARL3:GTP:UNC119B:myristoylated ciliary cargo
Takes place in: cilium
Where:
  ARL3:GTP = complex of GTP, ARL3
  ARL3:GTP:UNC119B:myristoylated ciliary cargo = complex of ARL3:GTP, UNC119B:myristoylated ciliary cargo
PMID: 22085962, 16525022
Next: step 4

Step 4. Myristoylated NPHP3 translocates into the ciliary membrane
Equation: ARL3:GTP:UNC119B:myristoylated ciliary cargo => MyrG2-NPHP3 + ARL3:GTP:UNC119B
Takes place in: cilium
Where:
  ARL3:GTP:UNC119B = complex of UNC119B homologue E1BIZ3, ARL3:GTP
PMID: 22085962, 22960633
Next: step 5

Step 5. RP2 binds ARL3:GTP:UNC119B
Equation: ARL3:GTP:UNC119B + RP2 => RP2:ARL3:GTP:UNC119B
Takes place in: cilium
Where:
  RP2:ARL3:GTP:UNC119B = complex of ARL3:GTP:UNC119B, RP2
PMID: 21285245, 18588884, 22389062, 22085962, 16472755, 22884633, 20106869, 18376416
Next: step 6

Step 6. RP2 activates the GTPase activity of ARL3
Equation: RP2:ARL3:GTP:UNC119B => RP2:ARL3:GTP:UNC119B
Takes place in: cilium
Catalysed by: RP2, GTPase activator activity
PMID: 21285245, 18588884, 22389062, 22085962, 16472755, 22884633, 18376416, 20106869
Next: step 7

Step 7. ARL3 hydrolyzes GTP
Equation: RP2:ARL3:GTP:UNC119B => RP2:ARL3:GDP:UNC119B
Takes place in: cilium
Catalysed by: RP2:ARL3:GTP:UNC119B, GTPase activity (EC 3.6.5.-)
Where:
  RP2:ARL3:GDP:UNC119B = complex of UNC119B homologue E1BIZ3, RP2, ARL3:GDP
  ARL3:GDP = complex of GDP, ARL3
PMID: 21285245, 18588884, 22389062, 22085962, 16472755, 22884633, 18376416, 20106869
Next: step 8

Step 8. RP2:ARL3:GDP:UNC119B dissociates
Equation: RP2:ARL3:GDP:UNC119B => UNC119B homologue E1BIZ3 + RP2 + ARL3:GDP
Takes place in: cilium
PMID: 22085962, 22884633

Members (4): ARL3, E1BIZ3, NPHP3, RP2

Name of the pathway: Trafficking of myristoylated proteins to the cilium
Reactome R-BTA-5624138; GO: cilium assembly (GO:0060271)

Part of: Cargo trafficking to the periciliary membrane

PMID: 22389062, 22085962, 22884633, 20530210